Organism: Panicum hallii
Source: MapMan bin assignment (PLAZA 5.0)

Genes assigned to this bin (1):
- Pahal.3G040500

MapMan bin: Solute transport > primary active transport > V-type ATPase complex > peripheral V1 subcomplex > subunit C
Identifier: 24.1.1.2.3
Parent bin: Solute transport > primary active transport > V-type ATPase complex > peripheral V1 subcomplex
